Menaquinone biosynthesis in Sulfurisphaera tokodaii 7

Genome GCF_000011205.1 (Crenarchaeota); 4 of 12 orthologous groups present.

- MenH, 2-succinyl-6-hydroxy-2,4-cyclohexadiene-1-carboxylate synthase (COG0596; EC 4.2.99.20): STK_RS07920 (WP_010979459.1, 255 aa), STK_RS11635 (WP_010980178.1, 193 aa)
- MenE/FadK, O-succinylbenzoic acid-CoA ligase (COG0318; EC 6.2.1.26): STK_RS00340 (WP_010978001.1, 510 aa), STK_RS00415 (WP_010978016.1, 536 aa), STK_RS06155 (WP_232616548.1, 484 aa), STK_RS07795 (WP_010979433.1, 454 aa)
- FadM, 1,4-dihydroxy-2-naphthoyl-CoA hydrolase (COG0824; EC 3.1.2.28): STK_RS05810 (WP_010979056.1, 134 aa)
- MqnD, 1,4-dihydroxy-6-naphtoate synthase (COG2107; EC 4.1.-.-): STK_RS11770 (WP_010980205.1, 288 aa)
Not found in this genome: MenF (COG1169), MenD (COG1165), MenC (COG1441), MenB (COG0447), MenA (COG1575), MqnA (COG1427), Add (COG1816), MtnN (COG0775)
